Molybdopterin biosynthesis in Chimaeribacter coloradensis

Class: Cofactor biosynthesis. Proteins placed by automatic annotation (unreviewed entries).

Member: molybdopterin synthase (EC 2.8.1.12). Genes: CYR32_17925 (A0A2N5DV63)
  2 [molybdopterin-synthase sulfur-carrier protein]-C-terminal-Gly-aminoethanethioate + cyclic pyranopterin phosphate + H2O = molybdopterin + 2 [molybdopterin-synthase sulfur-carrier protein]-C-terminal Gly-Gly + 2 H(+) [RHEA:26333]
Member: molybdopterin adenylyltransferase (EC 2.7.7.75). Genes: CYR32_05495 (A0A2N5E968)
  molybdopterin + ATP + H(+) = adenylyl-molybdopterin + diphosphate [RHEA:31331]
Member: molybdopterin molybdotransferase (EC 2.10.1.1). Genes: CYR32_00270 (A0A2N5ECE7)
  adenylyl-molybdopterin + molybdate = Mo-molybdopterin + AMP + H(+) [RHEA:35047]
Member: GTP 3',8-cyclase (EC 4.1.99.22). Genes: moaA (CYR32_17905, A0A2N5DVA1)
  GTP + AH2 + S-adenosyl-L-methionine = (8S)-3',8-cyclo-7,8-dihydroguanosine 5'-triphosphate + 5'-deoxyadenosine + L-methionine + A + H(+) [RHEA:49576]
Member: cyclic pyranopterin monophosphate synthase (EC 4.6.1.17). Genes: moaC (CYR32_17915, A0A2N5DV91)
  (8S)-3',8-cyclo-7,8-dihydroguanosine 5'-triphosphate = cyclic pyranopterin phosphate + diphosphate [RHEA:49580]
Other members. Genes: moaD (CYR32_17920, A0A2N5DV65), moaB (CYR32_17910, A0A2N5DV83)
